Organism: Streptomyces vinaceus. Proteins placed by automatic annotation (unreviewed entries).

Member: trehalose-phosphatase (EC 3.1.3.12). Genes: otsB (CP980_18655, A0A5J6J7N4)
  alpha,alpha-trehalose 6-phosphate + H2O = alpha,alpha-trehalose + phosphate [RHEA:23420]
Other members. Genes: treZ (CP980_07380, A0A5J6J0Y1)

Pathway: trehalose biosynthesis (glycan biosynthesis) in Streptomyces vinaceus.
